# Pyruvate metabolism - Mammaliicoccus sciuri
KEGG pathway sscu00620
Organism: Mammaliicoccus sciuri (Prokaryotes > Bacteria > Bacilli > Mammaliicoccus)
The steps and any description are KEGG's general ones. This genome's genes are matched to them by orthology.
Class: Metabolism > Carbohydrate metabolism

## Pyruvate oxidation, pyruvate => acetyl-CoA (module M00307, complete in this genome)
Step 1: Pyruvate + Thiamin diphosphate => 2-(alpha-Hydroxyethyl)thiamine diphosphate. Pyruvate + Thiamin diphosphate <=> 2-(alpha-Hydroxyethyl)thiamine diphosphate + CO2 (R00014, EC 1.2.4.1). Catalysed by pyruvate dehydrogenase E1 component subunit alpha: pdhA (CEP64_08030); pyruvate dehydrogenase E1 component subunit beta: CEP64_08025.
Step 2: 2-(alpha-Hydroxyethyl)thiamine diphosphate + Enzyme N6-(lipoyl)lysine <=> [Dihydrolipoyllysine-residue acetyltransferase] S-acetyldihydrolipoyllysine + Thiamin diphosphate (R03270, EC 1.2.4.1). Catalysed by pyruvate dehydrogenase E1 component subunit alpha: pdhA; pyruvate dehydrogenase E1 component subunit beta: CEP64_08025.
Step 3: [Dihydrolipoyllysine-residue acetyltransferase] S-acetyldihydrolipoyllysine <=> Acetyl-CoA + Enzyme N6-(dihydrolipoyl)lysine. Acetyl-CoA + Enzyme N6-(dihydrolipoyl)lysine <=> CoA + [Dihydrolipoyllysine-residue acetyltransferase] S-acetyldihydrolipoyllysine (R02569, EC 2.3.1.12). Catalysed by pyruvate dehydrogenase E2 component (dihydrolipoyllysine-residue acetyltransferase): CEP64_08020.
  Alternative to steps 1-3: Pyruvate => Acetyl-CoA. Pyruvate + CoA + NAD+ <=> Acetyl-CoA + CO2 + NADH + H+ (R00209, EC 1.2.1.104). Catalysed by pyruvate dehydrogenase E1 component subunit alpha: pdhA; pyruvate dehydrogenase E1 component subunit beta: CEP64_08025; dihydrolipoyl dehydrogenase: lpdA (CEP64_05750), lpdA (CEP64_08015); pyruvate dehydrogenase E2 component (dihydrolipoyllysine-residue acetyltransferase): CEP64_08020. Alternatively: 2 Reduced ferredoxin + Acetyl-CoA + CO2 + 2 H+ <=> 2 Oxidized ferredoxin + Pyruvate + CoA (R01196, EC 1.2.7.11). Catalysed by 2-oxoglutarate/2-oxoacid ferredoxin oxidoreductase subunit alpha: CEP64_06910; 2-oxoglutarate/2-oxoacid ferredoxin oxidoreductase subunit beta: CEP64_06905.
Step 4: Enzyme N6-(dihydrolipoyl)lysine <=> Enzyme N6-(lipoyl)lysine. Enzyme N6-(dihydrolipoyl)lysine + NAD+ <=> Enzyme N6-(lipoyl)lysine + NADH + H+ (R07618, EC 1.8.1.4). Catalysed by dihydrolipoyl dehydrogenase: lpdA.

## Phosphate acetyltransferase-acetate kinase pathway, acetyl-CoA => acetate (module M00579, complete in this genome)
Step 1: Acetyl-CoA <=> Acetyl phosphate. Acetyl-CoA + Orthophosphate <=> CoA + Acetyl phosphate (R00230, EC 2.3.1.8). Catalysed by phosphate acetyltransferase: pta (CEP64_11330).
Step 2: Acetyl phosphate <=> Acetate. ATP + Acetate <=> ADP + Acetyl phosphate (R00315, EC 2.7.2.1). Catalysed by acetate kinase: CEP64_04735.

## Further reactions
  Oxaloacetate <=> (S)-Malate. (S)-Malate + NAD+ <=> Oxaloacetate + NADH + H+ (R00342, EC 1.1.1.37). Catalysed by malate dehydrogenase: mdh (CEP64_04835).
  Phosphoenolpyruvate => Pyruvate. ATP + Pyruvate <=> ADP + Phosphoenolpyruvate (R00200, EC 2.7.1.40). Catalysed by pyruvate kinase: pyk (CEP64_04815).
  Pyruvate => Acetyl phosphate. Pyruvate + Orthophosphate + Oxygen <=> Acetyl phosphate + Hydrogen peroxide + CO2 (R00207, EC 1.2.3.3). Catalysed by pyruvate oxidase: CEP64_03705.
  Acetyl phosphate => Acetate. Acetyl phosphate + H2O <=> Acetate + Orthophosphate (R00317, EC 3.6.1.7). Catalysed by acylphosphatase: CEP64_06290.
  Acetate <=> Acetyl adenylate. ATP + Acetate <=> Diphosphate + Acetyl adenylate (R00316, EC 6.2.1.1). Catalysed by acetyl-CoA synthetase: CEP64_00205, CEP64_04610.
  Acetyl adenylate <=> Acetyl-CoA. Acetyl adenylate + CoA <=> AMP + Acetyl-CoA (R00236, EC 6.2.1.1). Catalysed by acetyl-CoA synthetase: CEP64_00205, CEP64_04610.
  Acetyl-CoA => Acetoacetyl-CoA. 2 Acetyl-CoA <=> CoA + Acetoacetyl-CoA (R00238, EC 2.3.1.9). Catalysed by acetyl-CoA C-acetyltransferase: CEP64_08400, CEP64_13565.
  (S)-Malate <=> Pyruvate. (S)-Malate + NAD+ <=> Pyruvate + CO2 + NADH + H+ (R00214, EC 1.1.1.38). Catalysed by malate dehydrogenase (oxaloacetate-decarboxylating): CEP64_04790, CEP64_13440.
  Pyruvate => Oxaloacetate. ATP + Pyruvate + HCO3- <=> ADP + Orthophosphate + Oxaloacetate (R00344, EC 6.4.1.1). Catalysed by pyruvate carboxylase: CEP64_07925.
  Acetyl-CoA => Malonyl-CoA. ATP + Acetyl-CoA + HCO3- <=> ADP + Orthophosphate + Malonyl-CoA (R00742, EC 6.4.1.2). Catalysed by acetyl-CoA carboxylase, biotin carboxylase subunit: accC (CEP64_05240), accC (CEP64_05680); acetyl-CoA carboxylase carboxyl transferase subunit alpha: CEP64_04805; acetyl-CoA carboxylase carboxyl transferase subunit beta: CEP64_04800; acetyl-CoA carboxylase biotin carboxyl carrier protein: CEP64_05235, accB (CEP64_05675).
  Acetyl-CoA <=> Acetate. Acetyl-CoA + Propanoate <=> Acetate + Propanoyl-CoA (R00928, EC 2.8.3.1). Catalysed by propionate CoA-transferase: CEP64_00180.
  Acetyl-CoA => alpha-Isopropylmalate. alpha-Isopropylmalate + CoA <=> Acetyl-CoA + 3-Methyl-2-oxobutanoic acid + H2O (R01213, EC 2.3.3.13). Catalysed by 2-isopropylmalate synthase: CEP64_03080.
  (R)-Lactate <=> Pyruvate. (R)-Lactate + NAD+ <=> Pyruvate + NADH + H+ (R00704, EC 1.1.1.28). Catalysed by D-lactate dehydrogenase: CEP64_03975.
  Oxaloacetate <=> Phosphoenolpyruvate. ATP + Oxaloacetate <=> ADP + Phosphoenolpyruvate + CO2 (R00341, EC 4.1.1.49). Catalysed by phosphoenolpyruvate carboxykinase (ATP): pckA (CEP64_04260).
  Phosphoenolpyruvate => Pyruvate. Nucleoside triphosphate + Pyruvate <=> NDP + Phosphoenolpyruvate (R02320, EC 2.7.1.40). Catalysed by pyruvate kinase: pyk.
  (S)-Malate <=> Fumarate. (S)-Malate <=> Fumarate + H2O (R01082, EC 4.2.1.2). Catalysed by fumarate hydratase, class II: fumC (CEP64_04025).
  (S)-Malate <=> Oxaloacetate. (S)-Malate + FAD <=> Oxaloacetate + FADH2 (R01257, EC 1.1.5.4). Catalysed by malate dehydrogenase (quinone): mqo (CEP64_00175), mqo (CEP64_06520).
  (S)-Lactate <=> Pyruvate. (S)-Lactate + NAD+ <=> Pyruvate + NADH + H+ (R00703, EC 1.1.1.27). Catalysed by L-lactate dehydrogenase: CEP64_01300.
  Ethanol <=> Acetaldehyde. Ethanol + NADP+ <=> Acetaldehyde + NADPH + H+ (R00746, EC 1.1.1.2). Catalysed by alcohol dehydrogenase (NADP+): CEP64_12880.
  Acetaldehyde <=> Acetate. Acetaldehyde + NAD+ + H2O <=> Acetate + NADH + H+ (R00710, EC 1.2.1.3). Catalysed by aldehyde dehydrogenase (NAD+): CEP64_01055, CEP64_02765.
  Acetaldehyde <=> Acetate. Acetaldehyde + NADP+ + H2O <=> Acetate + NADPH + H+ (R00711, EC 1.2.1.-). Catalysed by aldehyde dehydrogenase: CEP64_10015.
  (R)-S-Lactoylglutathione => (R)-Lactate. (R)-S-Lactoylglutathione + H2O <=> Glutathione + (R)-Lactate (R01736, EC 3.1.2.6). Catalysed by hydroxyacylglutathione hydrolase: CEP64_05585.
  Methylglyoxal => Pyruvate. Methylglyoxal + NAD+ + H2O <=> Pyruvate + NADH + H+ (R00203, EC 1.2.1.22). Catalysed by lactaldehyde dehydrogenase / glycolaldehyde dehydrogenase: CEP64_13875.
  (S)-Lactaldehyde => (S)-Lactate. (S)-Lactaldehyde + NAD+ + H2O <=> (S)-Lactate + NADH + H+ (R01446, EC 1.2.1.22). Catalysed by lactaldehyde dehydrogenase / glycolaldehyde dehydrogenase: CEP64_13875.
  (R)-S-Lactoylglutathione <=> Methylglyoxal. (R)-S-Lactoylglutathione <=> Glutathione + Methylglyoxal (R02530, EC 4.4.1.5). Catalysed by lactoylglutathione lyase: CEP64_02445.

## Other genes on the map
  CEP64_08835: FAA hydrolase family protein [K29029; EC 5.3.2.2]

## Modules complete in this genome
  Phosphate acetyltransferase-acetate kinase pathway, acetyl-CoA => acetate (M00579)
  Pyruvate oxidation, pyruvate => acetyl-CoA (M00307)
